A KEGG organism pathway
Organism: Flavobacterium endoglycinae (Prokaryotes > Bacteria > Bacteroidota > Flavobacterium)
Projected from a reference pathway through KEGG orthologs, so not all of it need apply to this organism.

[Reactions]
Daidzin => Daidzein. Daidzin + H2O <=> Daidzein + beta-D-Glucose (R13051, EC 3.2.1.21). Catalysed by beta-glucosidase: J0383_01185, bglX (J0383_01800), J0383_05025, J0383_05080, J0383_05365, J0383_08040, J0383_12290, bglX (J0383_16450), J0383_17175, bglX (J0383_21890), J0383_23570; beta-glucosidase: J0383_16940.
Genistin => Genistein. Genistin + H2O <=> Genistein + beta-D-Glucose (R13052, EC 3.2.1.21). Catalysed by beta-glucosidase: J0383_01185, bglX, J0383_05025, J0383_05080, J0383_05365, J0383_08040, J0383_12290, J0383_17175, J0383_23570; beta-glucosidase: J0383_16940.
Rutin => Isoquercitrin. Rutin + H2O <=> Isoquercitrin + beta-L-Rhamnose (R13063, EC 3.2.1.40). Catalysed by alpha-L-rhamnosidase: J0383_21060, J0383_21080.
Isoquercitrin => Quercetin. Isoquercitrin + H2O <=> Quercetin + beta-D-Glucose (R13065, EC 3.2.1.21). Catalysed by beta-glucosidase: J0383_01185, bglX, J0383_05025, J0383_05080, J0383_05365, J0383_08040, J0383_12290, J0383_17175, J0383_23570; beta-glucosidase: J0383_16940.
Naringin => Naringenin 7-O-beta-D-glucoside. Naringin + H2O <=> Naringenin 7-O-beta-D-glucoside + beta-L-Rhamnose (R13064, EC 3.2.1.40). Catalysed by alpha-L-rhamnosidase: J0383_21060, J0383_21080.
Naringenin 7-O-beta-D-glucoside => Naringenin. Naringenin 7-O-beta-D-glucoside + H2O <=> Naringenin + beta-D-Glucose (R13081, EC 3.2.1.21). Catalysed by beta-glucosidase: J0383_01185, bglX, J0383_05025, J0383_05080, J0383_05365, J0383_08040, J0383_12290, J0383_17175, J0383_23570; beta-glucosidase: J0383_16940.

Name of this pathway: Degradation of flavonoids - Flavobacterium endoglycinae
KEGG pathway fen00946
Class: Metabolism > Biosynthesis of other secondary metabolites
